Organism: Fusarium zealandicum. Proteins placed by automatic annotation (unreviewed entries).

Sub-pathway: L-glutamate 5-semialdehyde from L-glutamate
Step 2 of 2: glutamate-5-semialdehyde dehydrogenase (EC 1.2.1.41). Genes: FZEAL_3513 (A0A8H4UNN4)
  L-glutamate 5-semialdehyde + phosphate + NADP(+) = L-glutamyl 5-phosphate + NADPH + H(+) [RHEA:19541]

Sub-pathway: L-glutamate 5-semialdehyde from L-ornithine
Step 1 of 1: ornithine aminotransferase (EC 2.6.1.13). Genes: FZEAL_6116 (A0A8H4XJ52)
  a 2-oxocarboxylate + L-ornithine = L-glutamate 5-semialdehyde + an L-alpha-amino acid [RHEA:13877]

Sub-pathway: L-proline from L-glutamate 5-semialdehyde
Step 1 of 1: pyrroline-5-carboxylate reductase (EC 1.5.1.2). Genes: FZEAL_2601 (A0A8H4UR63), FZEAL_5083 (A0A8H4XL88)
  L-proline + NADP(+) = (S)-1-pyrroline-5-carboxylate + NADPH + 2 H(+) [RHEA:14109]

Pathway: L-proline biosynthesis (amino-acid biosynthesis) in Fusarium zealandicum.
